Organism: Setaria italica
Source: MapMan bin assignment (PLAZA 5.0)

Genes assigned to this bin (9):
Seita.6G200300, Seita.2G241600, Seita.2G071900, Seita.7G009200, Seita.6G191100, Seita.4G281500, Seita.6G200000, Seita.6G200200, Seita.3G351500

MapMan bin: Protein homeostasis > protein quality control > Hsp90 chaperone system > chaperone (Hsp90)
Identifier: 19.1.6.1
Parent bin: Protein homeostasis > protein quality control > Hsp90 chaperone system
